A KEGG organism pathway
Organism: Aliiroseovarius crassostreae (Prokaryotes > Bacteria > Alphaproteobacteria > Aliiroseovarius)
The steps and any description are KEGG's general ones. This genome's genes are matched to them by orthology.

Reaction sequence 1
(1) D-Glucose 1-phosphate => dTDP-glucose. dTTP + D-Glucose 1-phosphate <=> Diphosphate + dTDP-glucose (R02328, EC 2.7.7.24). Catalysed by glucose-1-phosphate thymidylyltransferase: rfbA (K3J57_15545).
(2) dTDP-glucose => dTDP-4-oxo-6-deoxy-D-glucose. dTDP-glucose <=> dTDP-4-oxo-6-deoxy-D-glucose + H2O (R06513, EC 4.2.1.46). Catalysed by dTDP-glucose 4,6-dehydratase: rfbB (K3J57_15535).
(3) dTDP-4-oxo-6-deoxy-D-glucose <=> dTDP-4-dehydro-beta-L-rhamnose (R06514, EC 5.1.3.13). Catalysed by dTDP-4-dehydrorhamnose 3,5-epimerase: rfbC (K3J57_15530).
(4) dTDP-4-dehydro-beta-L-rhamnose => dTDP-L-rhamnose. dTDP-L-rhamnose + NADP+ <=> dTDP-4-dehydro-beta-L-rhamnose + NADPH + H+ (R02777, EC 1.1.1.133). Catalysed by dTDP-4-dehydrorhamnose reductase: rfbD (K3J57_15540).

Further reactions
- D-Glucose 1-phosphate <=> D-Glucose 6-phosphate (R08639, EC 5.4.2.2). Catalysed by phosphoglucomutase: K3J57_03960.
- 1D-myo-Inositol 3-phosphate => myo-Inositol. 1D-myo-Inositol 3-phosphate + H2O <=> myo-Inositol + Orthophosphate (R01187, EC 3.1.3.25). Catalysed by myo-inositol-1(or 4)-monophosphatase: K3J57_03995, K3J57_13370.
- myo-Inositol => 2,4,6/3,5-Pentahydroxycyclohexanone. myo-Inositol + NAD+ <=> 2,4,6/3,5-Pentahydroxycyclohexanone + NADH + H+ (R01183, EC 1.1.1.18). Catalysed by myo-inositol 2-dehydrogenase / D-chiro-inositol 1-dehydrogenase: iolG (K3J57_10715).

The pathway described above: Streptomycin biosynthesis - Aliiroseovarius crassostreae
KEGG pathway acro00521
Class: Metabolism > Biosynthesis of other secondary metabolites

Modules complete in this genome
- dTDP-L-Rha biosynthesis, Glc-1P => dTDP-L-Rha (M00793)
